A KEGG organism pathway
Organism: Mycolicibacter heraklionensis (Prokaryotes > Bacteria > Actinomycetota > Mycolicibacter)
Genes are placed on KEGG's reference pathway by orthology. The organism may not use every step.

Reaction sequence 1:
1) Cob(II)yrinate a,c diamide => Adenosyl cobyrinate a,c diamide. 2 ATP + 2 Cob(II)yrinate a,c diamide + [Reduced NADPH---hemoprotein reductase] <=> 2 Triphosphate + 2 Adenosyl cobyrinate a,c diamide + [Oxidized NADPH---hemoprotein reductase] (R12184, EC 2.5.1.17). Catalysed by cob(I)alamin adenosyltransferase: K3U94_07345; cob(I)alamin adenosyltransferase: cobO (K3U94_17840).
2) Adenosyl cobyrinate a,c diamide => Adenosyl cobyrinate hexaamide. Adenosyl cobyrinate a,c diamide + 4 L-Glutamine + 4 ATP + 4 H2O <=> Adenosyl cobyrinate hexaamide + 4 L-Glutamate + 4 Orthophosphate + 4 ADP (R05225, EC 6.3.5.10). Catalysed by adenosylcobyric acid synthase: K3U94_17880.
3) Adenosyl cobyrinate hexaamide => Adenosyl cobinamide. ATP + Adenosyl cobyrinate hexaamide + (R)-1-Aminopropan-2-ol <=> ADP + Orthophosphate + Adenosyl cobinamide (R07302, EC 6.3.1.10). Catalysed by adenosylcobinamide-phosphate synthase: cbiB (K3U94_17850).
4) Adenosyl cobinamide => Adenosyl cobinamide phosphate. Adenosyl cobinamide + ATP <=> Adenosyl cobinamide phosphate + ADP (R05221, EC 2.7.1.156). Catalysed by adenosylcobinamide kinase / adenosylcobinamide-phosphate guanylyltransferase: K3U94_02500. Alternatively: Adenosyl cobinamide + GTP <=> Adenosyl cobinamide phosphate + GDP (R06558, EC 2.7.1.156). Catalysed by adenosylcobinamide kinase / adenosylcobinamide-phosphate guanylyltransferase: K3U94_02500.
Alternative to steps 3-4: Adenosyl cobyrinate hexaamide => Adenosyl cobinamide phosphate. Adenosyl cobyrinate hexaamide + D-1-Aminopropan-2-ol O-phosphate + ATP <=> Adenosyl cobinamide phosphate + ADP + Orthophosphate (R06529, EC 6.3.1.10). Catalysed by adenosylcobinamide-phosphate synthase: cbiB.
5) Adenosyl cobinamide phosphate => Adenosine-GDP-cobinamide. Adenosyl cobinamide phosphate + GTP <=> Adenosine-GDP-cobinamide + Diphosphate (R05222, EC 2.7.7.62). Catalysed by adenosylcobinamide kinase / adenosylcobinamide-phosphate guanylyltransferase: K3U94_02500.
6) New starting compound: Dimethylbenzimidazole => N1-(5-Phospho-alpha-D-ribosyl)-5,6-dimethylbenzimidazole. Nicotinate D-ribonucleotide + Dimethylbenzimidazole <=> Nicotinate + N1-(5-Phospho-alpha-D-ribosyl)-5,6-dimethylbenzimidazole + H+ (R04148, EC 2.4.2.21). Catalysed by nicotinate-nucleotide--dimethylbenzimidazole phosphoribosyltransferase: cobT (K3U94_09410).
7) N1-(5-Phospho-alpha-D-ribosyl)-5,6-dimethylbenzimidazole => alpha-Ribazole. N1-(5-Phospho-alpha-D-ribosyl)-5,6-dimethylbenzimidazole + H2O <=> alpha-Ribazole + Orthophosphate (R04594, EC 3.1.3.73). Catalysed by ribonuclease H / adenosylcobalamin/alpha-ribazole phosphatase: K3U94_09175.
8) Adenosine-GDP-cobinamide + alpha-Ribazole => Cobamide coenzyme. Cobamide coenzyme + GMP <=> Adenosine-GDP-cobinamide + alpha-Ribazole (R05223, EC 2.7.8.26). Catalysed by adenosylcobinamide-GDP ribazoletransferase: K3U94_09405.

Reaction sequence 2:
1) L-Glutamyl-tRNA(Glu) => (S)-4-Amino-5-oxopentanoate. L-Glutamyl-tRNA(Glu) + NADPH + H+ <=> (S)-4-Amino-5-oxopentanoate + tRNA(Glu) + NADP+ (R04109, EC 1.2.1.70). Catalysed by glutamyl-tRNA reductase: K3U94_02910.
2) (S)-4-Amino-5-oxopentanoate => 5-Aminolevulinate. 5-Aminolevulinate <=> (S)-4-Amino-5-oxopentanoate (R02272, EC 5.4.3.8). Catalysed by glutamate-1-semialdehyde 2,1-aminomutase: hemL (K3U94_03020).
3) 5-Aminolevulinate => Porphobilinogen. 2 5-Aminolevulinate <=> Porphobilinogen + 2 H2O (R00036, EC 4.2.1.24). Catalysed by porphobilinogen synthase: hemB (K3U94_02925).
4) Porphobilinogen => Hydroxymethylbilane. 4 Porphobilinogen + H2O <=> Hydroxymethylbilane + 4 Ammonia (R00084, EC 2.5.1.61). Catalysed by hydroxymethylbilane synthase: hemC (K3U94_02915).
5) Hydroxymethylbilane => Uroporphyrinogen III. Hydroxymethylbilane <=> Uroporphyrinogen III + H2O (R03165, EC 4.2.1.75). Catalysed by uroporphyrinogen-III synthase: K3U94_01360; uroporphyrinogen III methyltransferase / synthase: K3U94_02920.
6) Uroporphyrinogen III => Coproporphyrinogen III. Uroporphyrinogen III <=> Coproporphyrinogen III + 4 CO2 (R03197, EC 4.1.1.37). Catalysed by uroporphyrinogen decarboxylase: hemE (K3U94_13745).
7) Coproporphyrinogen III => Coproporphyrin III. Coproporphyrinogen III + 3 Oxygen <=> Coproporphyrin III + 3 Hydrogen peroxide (R04178, EC 1.3.3.15). Catalysed by protoporphyrinogen/coproporphyrinogen III oxidase: K3U94_13740.
8) Coproporphyrin III => Fe-coproporphyrin III. Fe-coproporphyrin III + 2 H+ <=> Coproporphyrin III + Fe2+ (R11329, EC 4.99.1.9). Catalysed by protoporphyrin/coproporphyrin ferrochelatase: K3U94_12545.
9) Fe-coproporphyrin III => Heme. Fe-coproporphyrin III + 2 Hydrogen peroxide <=> Heme + 2 CO2 + 4 H2O (R11522, EC 1.3.98.5). Catalysed by hydrogen peroxide-dependent heme synthase: K3U94_13735.

Reaction sequence 3:
1) L-Glutamyl-tRNA(Glu) => (S)-4-Amino-5-oxopentanoate. Reaction R04109 (K3U94_02910), as in step 1 of reaction sequence 2.
2) (S)-4-Amino-5-oxopentanoate => 5-Aminolevulinate. Reaction R02272 (hemL), as in step 2 of reaction sequence 2.
3) 5-Aminolevulinate => Porphobilinogen. Reaction R00036 (hemB), as in step 3 of reaction sequence 2.
4) Porphobilinogen => Hydroxymethylbilane. Reaction R00084 (hemC), as in step 4 of reaction sequence 2.
5) Hydroxymethylbilane => Uroporphyrinogen III. Reaction R03165 (K3U94_01360, K3U94_02920), as in step 5 of reaction sequence 2.
6) Uroporphyrinogen III => Precorrin 2. 2 S-Adenosyl-L-methionine + Uroporphyrinogen III <=> 2 S-Adenosyl-L-homocysteine + Precorrin 2 (R03194, EC 2.1.1.107). Catalysed by uroporphyrin-III C-methyltransferase / precorrin-2 dehydrogenase / sirohydrochlorin ferrochelatase: cobA (K3U94_14670); uroporphyrinogen III methyltransferase / synthase: K3U94_02920.
7) Precorrin 2 => Sirohydrochlorin. Precorrin 2 + NAD+ <=> Sirohydrochlorin + NADH + H+ (R03947, EC 1.3.1.76). Catalysed by uroporphyrin-III C-methyltransferase / precorrin-2 dehydrogenase / sirohydrochlorin ferrochelatase: cobA.
8) Sirohydrochlorin => Siroheme. Siroheme + 2 H+ <=> Fe2+ + Sirohydrochlorin (R02864, EC 4.99.1.4). Catalysed by uroporphyrin-III C-methyltransferase / precorrin-2 dehydrogenase / sirohydrochlorin ferrochelatase: cobA.

Reaction sequence 4:
1) Uroporphyrinogen III => Precorrin 2. Reaction R03194 (cobA, K3U94_02920), as in step 6 of reaction sequence 3.
2) Precorrin 2 => Precorrin 3A. S-Adenosyl-L-methionine + Precorrin 2 <=> S-Adenosyl-L-homocysteine + Precorrin 3A + H+ (R03948, EC 2.1.1.130). Catalysed by precorrin-2 C20-methyltransferase / precorrin-3B C17-methyltransferase: cobJ (K3U94_17815).
3) Precorrin 3A => Precorrin 3B. Precorrin 3A + Oxygen + NADH + H+ <=> Precorrin 3B + NAD+ + H2O (R05217, EC 1.14.13.83). Catalysed by precorrin-3B synthase: K3U94_17805.
4) Precorrin 3B => Precorrin 4. S-Adenosyl-L-methionine + Precorrin 3B <=> S-Adenosyl-L-homocysteine + Precorrin 4 (R05180, EC 2.1.1.131). Catalysed by precorrin-2 C20-methyltransferase / precorrin-3B C17-methyltransferase: cobJ.
5) Precorrin 4 => Precorrin 5. S-Adenosyl-L-methionine + Precorrin 4 <=> S-Adenosyl-L-homocysteine + Precorrin 5 (R05181, EC 2.1.1.133). Catalysed by precorrin-4/cobalt-precorrin-4 C11-methyltransferase: cobM (K3U94_17820).
6) Precorrin 5 => Precorrin 6X. Precorrin 6X + Acetate + S-Adenosyl-L-homocysteine <=> Precorrin 5 + S-Adenosyl-L-methionine + H2O (R05219, EC 2.1.1.152). Catalysed by precorrin-6A synthase: cobF (K3U94_17885).
7) Precorrin 6X => Precorrin 6Y. Precorrin 6Y + NADP+ <=> Precorrin 6X + NADPH + H+ (R05150, EC 1.3.1.54). Catalysed by precorrin-6A/cobalt-precorrin-6A reductase: K3U94_17875.
8) Precorrin 6Y => Precorrin 8X. 2 S-Adenosyl-L-methionine + Precorrin 6Y <=> 2 S-Adenosyl-L-homocysteine + Precorrin 8X + CO2 (R05149, EC 2.1.1.132). Catalysed by precorrin-6B C5,15-methyltransferase / cobalt-precorrin-6B C5,C15-methyltransferase: cbiE (K3U94_17825).
9) Precorrin 8X <=> Hydrogenobyrinate (R05177, EC 5.4.99.61). Catalysed by precorrin-8X/cobalt-precorrin-8 methylmutase: K3U94_17810.
10) Hydrogenobyrinate => Hydrogenobyrinate a,c diamide. Hydrogenobyrinate + 2 L-Glutamine + 2 ATP + 2 H2O <=> Hydrogenobyrinate a,c diamide + 2 Orthophosphate + 2 L-Glutamate + 2 ADP (R05224, EC 6.3.5.9). Catalysed by cobyrinic acid a,c-diamide synthase: K3U94_17845.
11) Hydrogenobyrinate a,c diamide => Cob(II)yrinate a,c diamide. Hydrogenobyrinate a,c diamide + Cobalt ion + ATP + H2O <=> Cob(II)yrinate a,c diamide + Orthophosphate + ADP + H+ (R05227, EC 6.6.1.2). Catalysed by cobaltochelatase CobN: cobN (K3U94_17890).

Reaction sequence 5 (genes listed for only part of it):
1) L-Glutamate => L-Glutamyl-tRNA(Glu). tRNA(Glu) + L-Glutamate + ATP <=> L-Glutamyl-tRNA(Glu) + Diphosphate + AMP (R05578, EC 6.1.1.17). Catalysed by glutamyl-tRNA synthetase: gltX (K3U94_15415).
2) L-Glutamyl-tRNA(Glu) => (S)-4-Amino-5-oxopentanoate. Reaction R04109 (K3U94_02910), as in step 1 of reaction sequence 2.
3) (S)-4-Amino-5-oxopentanoate => 5-Aminolevulinate. Reaction R02272 (hemL), as in step 2 of reaction sequence 2.
4) 5-Aminolevulinate => Porphobilinogen. Reaction R00036 (hemB), as in step 3 of reaction sequence 2.
5) Porphobilinogen => Hydroxymethylbilane. Reaction R00084 (hemC), as in step 4 of reaction sequence 2.
6) Hydroxymethylbilane => Uroporphyrinogen III. Reaction R03165 (K3U94_01360, K3U94_02920), as in step 5 of reaction sequence 2.
7) Uroporphyrinogen III => Coproporphyrinogen III. Reaction R03197 (hemE), as in step 6 of reaction sequence 2.
8) Coproporphyrinogen III => Protoporphyrinogen IX. Reaction R03220 or R06895. No gene is listed for this step.
9) Protoporphyrinogen IX => Protoporphyrin. Protoporphyrinogen IX + 3 Oxygen <=> Protoporphyrin + 3 Hydrogen peroxide (R03222, EC 1.3.3.4). Catalysed by protoporphyrinogen/coproporphyrinogen III oxidase: K3U94_13740.
10) Protoporphyrin => Heme. Protoporphyrin + Fe2+ <=> Heme + 2 H+ (R00310, EC 4.98.1.1). Catalysed by protoporphyrin/coproporphyrin ferrochelatase: K3U94_12545.

Further reactions:
Cobalt-sirohydrochlorin => Cobalt-factor III. Cobalt-sirohydrochlorin + S-Adenosyl-L-methionine <=> Cobalt-factor III + S-Adenosyl-L-homocysteine (R05808, EC 2.1.1.151). Catalysed by precorrin-2 C20-methyltransferase / precorrin-3B C17-methyltransferase: cobJ.
Cobalt-precorrin 4 => Cobalt-precorrin 5A. Cobalt-precorrin 4 + S-Adenosyl-L-methionine <=> Cobalt-precorrin 5A + S-Adenosyl-L-homocysteine (R05810, EC 2.1.1.271). Catalysed by precorrin-4/cobalt-precorrin-4 C11-methyltransferase: cobM.
Cobalt-precorrin 6 => Cobalt-dihydro-precorrin 6. Cobalt-precorrin 6 + NADH + H+ <=> Cobalt-dihydro-precorrin 6 + NAD+ (R05812, EC 1.3.1.106). Catalysed by precorrin-6A/cobalt-precorrin-6A reductase: K3U94_17875.
Cobalt-dihydro-precorrin 6 => Cobalt-precorrin 7. Cobalt-dihydro-precorrin 6 + S-Adenosyl-L-methionine <=> Cobalt-precorrin 7 + S-Adenosyl-L-homocysteine + CO2 (R07774, EC 2.1.1.196). Catalysed by precorrin-6B C5,15-methyltransferase / cobalt-precorrin-6B C5,C15-methyltransferase: cbiE.
Cobalt-precorrin 7 => Cobalt-precorrin 8. Cobalt-precorrin 7 + S-Adenosyl-L-methionine <=> Cobalt-precorrin 8 + S-Adenosyl-L-homocysteine (R07775, EC 2.1.1.289). Catalysed by precorrin-6B C5,15-methyltransferase / cobalt-precorrin-6B C5,C15-methyltransferase: cbiE.
Cobalt-precorrin 8 <=> Cobyrinate (R05814, EC 5.4.99.60). Catalysed by precorrin-8X/cobalt-precorrin-8 methylmutase: K3U94_17810.
Cobyrinate => Cob(II)yrinate a,c diamide. Cobyrinate + 2 L-Glutamine + 2 ATP + 2 H2O <=> Cob(II)yrinate a,c diamide + 2 L-Glutamate + 2 ADP + 2 Orthophosphate (R05815, EC 6.3.5.11). Catalysed by cobyrinic acid a,c-diamide synthase: K3U94_17845.
Cob(I)yrinate a,c diamide => Adenosyl cobyrinate a,c diamide. Cob(I)yrinate a,c diamide + ATP <=> Adenosyl cobyrinate a,c diamide + Triphosphate (R05220, EC 2.5.1.17). Catalysed by cob(I)alamin adenosyltransferase: K3U94_07345; cob(I)alamin adenosyltransferase: cobO.
Uroporphyrinogen I => Coproporphyrinogen I. Uroporphyrinogen I <=> Coproporphyrinogen I + 4 CO2 (R04972, EC 4.1.1.37). Catalysed by uroporphyrinogen decarboxylase: hemE.
Protoporphyrin => Magnesium protoporphyrin. ATP + Protoporphyrin + Magnesium cation + H2O <=> ADP + Orthophosphate + Magnesium protoporphyrin + 2 H+ (R03877, EC 6.6.1.1). Catalysed by magnesium chelatase subunit D: K3U94_17835; magnesium chelatase subunit I: K3U94_04965.
Fe2+ => Fe3+. Oxygen + 4 Fe2+ + 4 H+ <=> 4 Fe3+ + 2 H2O (R00078, EC 1.16.3.1). Catalysed by bacterioferritin: bfr (K3U94_11230); bacterioferritin B: K3U94_22655.
Biliverdin => Bilirubin. Bilirubin + Oxidised coenzyme F420-(gamma-Glu)n <=> Biliverdin + Reduced coenzyme F420-(gamma-Glu)n (R12481, EC 1.3.98.-). Catalysed by F420H(2)-dependent biliverdin reductase: K3U94_11920.
Heme => Heme O. Heme + H2O + trans,trans-Farnesyl diphosphate <=> Heme O + Diphosphate (R07411, EC 2.5.1.141). Catalysed by heme o synthase: K3U94_12715.
Heme O => Heme A. Heme O + H2O + 2 Acceptor <=> Heme A + 2 Reduced acceptor (R07412, EC 1.17.99.9). Catalysed by heme a synthase: K3U94_12685.
Heme => Biliverdin + Fe2+. Heme + 6 Reduced ferredoxin + 3 Oxygen + 6 H+ <=> Biliverdin + Fe2+ + CO + 6 Oxidized ferredoxin + 3 H2O (R11579, EC 1.14.15.20). Catalysed by heme oxygenase (biliverdin-producing, ferredoxin): K3U94_10395.
Cob(I)alamin => Cobamide coenzyme. ATP + Cob(I)alamin <=> Triphosphate + Cobamide coenzyme (R01492, EC 2.5.1.17). Catalysed by cob(I)alamin adenosyltransferase: K3U94_07345; cob(I)alamin adenosyltransferase: cobO.
Cobinamide => Adenosyl cobinamide. ATP + Cobinamide <=> Triphosphate + Adenosyl cobinamide (R07268, EC 2.5.1.17). Catalysed by cob(I)alamin adenosyltransferase: K3U94_07345; cob(I)alamin adenosyltransferase: cobO.

Name of this pathway: Porphyrin metabolism - Mycolicibacter heraklionensis
KEGG pathway mher00860
Class: Metabolism > Metabolism of cofactors and vitamins

Modules complete in this genome:
Cobalamin biosynthesis, cobyrinate a,c-diamide => cobalamin (M00122)
Siroheme biosynthesis, glutamyl-tRNA => siroheme (M00846)
Heme biosynthesis, bacteria, glutamyl-tRNA => coproporphyrin III => heme (M00926)
